A KEGG organism pathway
Organism: Kluyvera ascorbata (Prokaryotes > Bacteria > Enterobacteria > Kluyvera)
Projected from a reference pathway through KEGG orthologs, so not all of it need apply to this organism.

Reactions:
Propenoyl-CoA <=> 3-Hydroxypropionyl-CoA. 3-Hydroxypropionyl-CoA <=> Propenoyl-CoA + H2O (R03045, EC 4.2.1.17). Catalysed by enoyl-CoA hydratase: KATP_22140; 3-hydroxyacyl-CoA dehydrogenase / enoyl-CoA hydratase / 3-hydroxybutyryl-CoA epimerase: fadJ (KATP_13350); 3-hydroxyacyl-CoA dehydrogenase / enoyl-CoA hydratase / 3-hydroxybutyryl-CoA epimerase / enoyl-CoA isomerase: fadB (KATP_43040).
beta-Alanine <=> 3-Oxopropanoate. beta-Alanine + 2-Oxoglutarate <=> 3-Oxopropanoate + L-Glutamate (R00908, EC 2.6.1.19, 2.6.1.55). Catalysed by 4-aminobutyrate aminotransferase: KATP_02780; taurine---2-oxoglutarate transaminase: KATP_32800.
beta-Alanine => Pantothenate. ATP + (R)-Pantoate + beta-Alanine <=> AMP + Diphosphate + Pantothenate (R02473, EC 6.3.2.1). Catalysed by pantoate--beta-alanine ligase: panC (KATP_37330).
L-Aspartate => beta-Alanine. L-Aspartate <=> beta-Alanine + CO2 (R00489, EC 4.1.1.11). Catalysed by aspartate 1-decarboxylase: panD (KATP_37340).
5,6-Dihydrouracil <=> Uracil. 5,6-Dihydrouracil + NAD+ <=> Uracil + NADH + H+ (R00977, EC 1.3.1.1). Catalysed by dihydropyrimidine dehydrogenase (NAD+) subunit PreT: preT (KATP_15030).
3-Aminopropanal => beta-Alanine. 3-Aminopropanal + NAD+ + H2O <=> beta-Alanine + NADH + H+ (R00904, EC 1.2.1.3). Catalysed by aldehyde dehydrogenase (NAD+): KATP_13710.
4-Aminobutyraldehyde => 4-Aminobutanoate. 4-Aminobutyraldehyde + NAD+ + H2O <=> 4-Aminobutanoate + NADH + H+ (R02549, EC 1.2.1.19, 1.2.1.3). Catalysed by aldehyde dehydrogenase (NAD+): KATP_13710; aminobutyraldehyde dehydrogenase: prr (KATP_20780).
1,3-Diaminopropane => 3-Aminopropanal. 1,3-Diaminopropane + Oxygen + H2O <=> 3-Aminopropanal + Ammonia + Hydrogen peroxide (R03139, EC 1.4.3.21). Catalysed by primary-amine oxidase: tynA (KATP_22070).

Other genes on the map:
KATP_15020: dihydropyrimidine dehydrogenase subunit

This pathway is beta-Alanine metabolism - Kluyvera ascorbata.
KEGG pathway kas00410
Class: Metabolism > Metabolism of other amino acids
